A KEGG organism pathway
Organism: Leucobacter insecticola (Prokaryotes > Bacteria > Actinomycetota > Leucobacter)
The steps and any description are KEGG's general ones. This genome's genes are matched to them by orthology.

[Reactions]
- Pyruvate + L-Aspartate 4-semialdehyde => (2S,4S)-4-Hydroxy-2,3,4,5-tetrahydrodipicolinate. L-Aspartate 4-semialdehyde + Pyruvate <=> (2S,4S)-4-Hydroxy-2,3,4,5-tetrahydrodipicolinate + H2O (R10147, EC 4.3.3.7). Catalysed by 4-hydroxy-tetrahydrodipicolinate synthase: G7067_11730.
- (2S,4S)-4-Hydroxy-2,3,4,5-tetrahydrodipicolinate => 2,3,4,5-Tetrahydrodipicolinate. 2,3,4,5-Tetrahydrodipicolinate + NAD+ + H2O <=> (2S,4S)-4-Hydroxy-2,3,4,5-tetrahydrodipicolinate + NADH + H+ (R04198, EC 1.17.1.8). Catalysed by 4-hydroxy-tetrahydrodipicolinate reductase: G7067_11855.
- (2S,4S)-4-Hydroxy-2,3,4,5-tetrahydrodipicolinate => 2,3,4,5-Tetrahydrodipicolinate. 2,3,4,5-Tetrahydrodipicolinate + NADP+ + H2O <=> (2S,4S)-4-Hydroxy-2,3,4,5-tetrahydrodipicolinate + NADPH + H+ (R04199, EC 1.17.1.8). Catalysed by 4-hydroxy-tetrahydrodipicolinate reductase: G7067_11855.

[Other genes on the map]
- G7067_00730: aspartate-semialdehyde dehydrogenase [K00133; EC 1.2.1.11]

[Compounds on the reference map, across all species]
S-Adenosyl-L-methionine; Pyruvate; L-Aspartate; Sulfate; L-Arginine; L-Serine; L-Tyrosine; L-Threonine; Adenylyl sulfate; L-Aspartate 4-semialdehyde; Isonocardicin A; 3-(4-Hydroxyphenyl)pyruvate; Nocardicin E; Nocardicin A; 4-Phospho-L-aspartate; (S)-4-Hydroxymandelate; 4-Hydroxyphenylglyoxylate; 2,3,4,5-Tetrahydrodipicolinate; N-Acetyl-L-2-amino-6-oxopimelate; L-4-Hydroxyphenylglycine; SQ 26180; Nocardicin C; Isonocardicin C; Nocardicin G; (2S,4S)-4-Hydroxy-2,3,4,5-tetrahydrodipicolinate; C20911; C20912; C20913; C20914; C20915; C20916; Tabtoxin; Tabtoxinine-beta-lactam; Isotabtoxin; Tabtoxinine-delta-lactam; N1-Acetyl-tabtoxinine-beta-lactam; Sulfazecin; MM 42842; 3alpha-Hydroxy-3-aminoacylmonobactamic acid

Name of this pathway: Monobactam biosynthesis - Leucobacter insecticola
KEGG pathway lins00261
Class: Metabolism > Biosynthesis of other secondary metabolites

Monobactams are beta-lactam antibiotics containing a monocyclic beta-lactam nucleus, which is structurally different from penicillin and cephalosporin core structures with another fused ring. This diagram shows biosynthesis of nocardicin A, a naturally occurring monobactam, via the pentapeptide formed by condensation of L-4-hydroxyphenylglycine (L-pHPG), L-arginine and L-serine. Other naturally occurring monobactams are also shown but the biosynthetic pathway is not yet fully characterized. Sulfazecin and other 3-aminomonobactamic acid derivatives are derived from serine or threonine, and tabtoxinine-beta-lactam is a phytotoxin. Aztreonam, a synthetic monobactam originally isolated as SQ 26,180 from Chromobacterium violaceum, is the first clinically used monobactam.

[Related pathways]
- Alanine, aspartate and glutamate metabolism; Glycine, serine and threonine metabolism; Lysine biosynthesis; Phenylalanine, tyrosine and tryptophan biosynthesis
